Chorismate biosynthesis in Haloferax elongans ATCC BAA-1513

Class: Metabolic intermediate biosynthesis. Proteins placed by automatic annotation (unreviewed entries).

Sub-pathway: chorismate from D-erythrose 4-phosphate and phosphoenolpyruvate
Step 3 of 7: 3-dehydroquinate dehydratase (EC 4.2.1.10). Genes: aroD (C453_06119, M0HQB3)
  3-dehydroquinate = 3-dehydroshikimate + H2O [RHEA:21096]
Step 4 of 7: shikimate dehydrogenase (NADP(+)) (EC 1.1.1.25). Genes: aroE (C453_05719, M0HQ44)
  shikimate + NADP(+) = 3-dehydroshikimate + NADPH + H(+) [RHEA:17737]
Step 5 of 7: shikimate kinase (EC 2.7.1.71). Genes: aroK (C453_09053, M0HQG9)
  shikimate + ATP = 3-phosphoshikimate + ADP + H(+) [RHEA:13121]
Step 6 of 7: 3-phosphoshikimate 1-carboxyvinyltransferase (EC 2.5.1.19). Genes: aroA (C453_08938, M0HS38)
  3-phosphoshikimate + phosphoenolpyruvate = 5-O-(1-carboxyvinyl)-3-phosphoshikimate + phosphate [RHEA:21256]
Step 7 of 7: chorismate synthase (EC 4.2.3.5). Genes: aroC (C453_08923, M0HN37)
  5-O-(1-carboxyvinyl)-3-phosphoshikimate = chorismate + phosphate [RHEA:21020]
